Asparagine biosynthesis in Niveibacterium microcysteis HC41

Genome GCF_017161445.1 (Betaproteobacteria); 1 of 2 orthologous groups present.

- AsnB, Asparagine synthetase B (glutamine-hydrolyzing) (COG0367; EC 6.3.5.4): JY500_RS03080 (WP_206255039.1, 617 aa), JY500_RS04755 (WP_206255221.1, 653 aa), JY500_RS05750 (WP_206255437.1, 642 aa), JY500_RS05775 (WP_206255447.1, 606 aa)
  L-aspartate + L-glutamine + ATP + H2O = L-asparagine + L-glutamate + AMP + diphosphate + H(+)
Not found in this genome: AsnA (COG2502)
